Nitrate reduction (assimilation) in Marinobacter maroccanus

Class: Nitrogen metabolism. Proteins placed by automatic annotation (unreviewed entries).

Other members. Genes: KEHDKFFH_05055 (A0A2S5ZCL3)
